Organism: Ureibacillus thermophilus. Proteins placed by automatic annotation (unreviewed entries).

Sub-pathway: ppGpp from GTP
Step 1 of 2: GTP diphosphokinase (EC 2.7.6.5). Genes: DKZ56_11070 (A0A4P6USQ8)
  GTP + ATP = guanosine 3'-diphosphate 5'-triphosphate + AMP [RHEA:22088]

Not placed at a step:
Other members. Genes: DKZ56_05965 (A0A4P6US29)

Pathway: ppGpp biosynthesis (purine metabolism) in Ureibacillus thermophilus.
